Organism: Homo sapiens
Evidence: text mining, prediction, high-throughput screens or automatic expansion of pathway diagrams; not curated as such by hand

Text-mined or predicted regulation:
NFKB1 complex induces transcription of [this gene product] [ExTRI; PMID 14550290]
NFKB1+NFKB2 complex induces transcription of [this gene product] [ExTRI; PMID 14550290]
NFKB1+REL complex induces transcription of [this gene product] [ExTRI; PMID 14550290]
NFKB1+RELA complex induces transcription of [this gene product] [ExTRI; PMID 14550290]
NFKB1+RELB complex induces transcription of [this gene product] [ExTRI; PMID 14550290]
NFKB2 complex induces transcription of [this gene product] [ExTRI; PMID 14550290]
NFKB2+REL complex induces transcription of [this gene product] [ExTRI; PMID 14550290]
NFKB2+RELA complex induces transcription of [this gene product] [ExTRI; PMID 14550290]
NFKB2+RELB complex induces transcription of [this gene product] [ExTRI; PMID 14550290]
REL complex induces transcription of [this gene product] [ExTRI; PMID 14550290]
RELA complex induces transcription of [this gene product] [ExTRI; PMID 14550290]
RELA+RELB complex induces transcription of [this gene product] [ExTRI; PMID 14550290]
RELB complex induces transcription of [this gene product] [ExTRI; PMID 14550290]
REL+RELA complex induces transcription of [this gene product] [ExTRI; PMID 14550290]
REL+RELB complex induces transcription of [this gene product] [ExTRI; PMID 14550290]
Transcription factors without a cited paper, each regulates transcription of [this gene product]: CEBPA, CTCF, GATA3, TFAP2C, ZNF263 [PAZAR, DoRothEA confidence D]; CEBPB, E2F6, HEY1, HNF4A, SP1, TAF1, TBP [ENCODE-distal]; EGR1 [ENCODE-proximal, JASPAR, PAZAR, DoRothEA confidence C]; HMGN3, MBD2, MYNN, ZBTB7A [ReMap, DoRothEA confidence D]

Target: PLCD1
Identifier: P51178
Protein name: 1-phosphatidylinositol 4,5-bisphosphate phosphodiesterase delta-1